Tetrahydrofolate biosynthesis in Vibrio parahaemolyticus RIMD 2210633

Class: Cofactor biosynthesis. Proteins placed by automatic annotation (unreviewed entries).

Sub-pathway: 2-amino-4-hydroxy-6-hydroxymethyl-7,8-dihydropteridine diphosphate from 7,8-dihydroneopterin triphosphate
Step 3 of 4: dihydroneopterin aldolase (EC 4.1.2.25); 7,8-dihydroneopterin epimerase (EC 5.1.99.8). Genes: VP0411 (Q87SL2)
  7,8-dihydroneopterin = 6-hydroxymethyl-7,8-dihydropterin + glycolaldehyde [RHEA:10540]
  7,8-dihydroneopterin = 7,8-dihydromonapterin [RHEA:45328]

Sub-pathway: 7,8-dihydrofolate from 2-amino-4-hydroxy-6-hydroxymethyl-7,8-dihydropteridine diphosphate and 4-aminobenzoate
Step 1 of 2: dihydropteroate synthase (EC 2.5.1.15). Genes: VP2462 (Q87LZ6)
  (7,8-dihydropterin-6-yl)methyl diphosphate + 4-aminobenzoate = 7,8-dihydropteroate + diphosphate [RHEA:19949]
Step 2 of 2: tetrahydrofolate synthase (EC 6.3.2.17); dihydrofolate synthase (EC 6.3.2.12). Genes: VP2188 (Q87MP3)
  (6S)-5,6,7,8-tetrahydrofolyl-(gamma-L-Glu)(n) + L-glutamate + ATP = (6S)-5,6,7,8-tetrahydrofolyl-(gamma-L-Glu)(n+1) + ADP + phosphate + H(+) [RHEA:10580]
  7,8-dihydropteroate + L-glutamate + ATP = 7,8-dihydrofolate + ADP + phosphate + H(+) [RHEA:23584]
  (6R)-5,10-methylenetetrahydrofolyl-(gamma-L-Glu)(n) + L-glutamate + ATP = (6R)-5,10-methylenetetrahydrofolyl-(gamma-L-Glu)(n+1) + ADP + phosphate + H(+) [RHEA:51912]
  10-formyltetrahydrofolyl-(gamma-L-Glu)(n) + L-glutamate + ATP = 10-formyltetrahydrofolyl-(gamma-L-Glu)(n+1) + ADP + phosphate + H(+) [RHEA:51904]

Sub-pathway: 5,6,7,8-tetrahydrofolate from 7,8-dihydrofolate
Step 1 of 1: dihydrofolate reductase (EC 1.5.1.3). Genes: VP0333 (Q87ST9)
  (6S)-5,6,7,8-tetrahydrofolate + NADP(+) = 7,8-dihydrofolate + NADPH + H(+) [RHEA:15009]

Not placed at a step:
Other members. Genes: VP2505 (Q87LV3), VP0412 (Q87SL1)
